RNA polymerase - Delftia acidovorans
KEGG pathway dac03020
Organism: Delftia acidovorans (Prokaryotes > Bacteria > Betaproteobacteria > Delftia)
Derived from the reference map by orthology, which does not show that the pathway is active here.
Class: Genetic Information Processing > Transcription

Genes
- Daci_0510: DNA-directed RNA polymerase, beta subunit [K03043; EC 2.7.7.6]
- Daci_0511: DNA-directed RNA polymerase, beta' subunit [K03046; EC 2.7.7.6]
- Daci_1047: DNA-directed RNA polymerase, alpha subunit [K03040; EC 2.7.7.6]
- Daci_2027: DNA-directed RNA polymerase, omega subunit [K03060; EC 2.7.7.6]
